Pentose phosphate pathway - Limosilactobacillus pontis
KEGG pathway lpon00030
Organism: Limosilactobacillus pontis (Prokaryotes > Bacteria > Bacilli > Limosilactobacillus)
The steps and any description are KEGG's general ones. This genome's genes are matched to them by orthology.
Class: Metabolism > Carbohydrate metabolism

The pentose phosphate pathway is a process of glucose turnover that produces NADPH as reducing equivalents and pentoses as essential parts of nucleotides. There are two different phases in the pathway. One is irreversible oxidative phase in which glucose-6P is converted to ribulose-5P by oxidative decarboxylation, and NADPH is generated. The other is reversible non-oxidative phase in which phosphorylated sugars are interconverted to generate xylulose-5P, ribulose-5P, and ribose-5P. Phosphoribosyl pyrophosphate (PRPP) formed from ribose-5P is an activated compound used in the biosynthesis of histidine and purine/pyrimidine nucleotides. This pathway map also shows the Entner-Doudoroff pathway where 6-P-gluconate is dehydrated and then cleaved into pyruvate and glyceraldehyde-3P.

Pentose phosphate pathway (Pentose phosphate cycle) (module M00004, complete in this genome):
1. beta-D-Glucose 6-phosphate => D-Glucono-1,5-lactone 6-phosphate. beta-D-Glucose 6-phosphate + NADP+ <=> D-Glucono-1,5-lactone 6-phosphate + NADPH + H+ (R02736, EC 1.1.1.363, 1.1.1.49). Catalysed by glucose-6-phosphate 1-dehydrogenase: LP475_07745. Alternatively: beta-D-Glucose 6-phosphate + NAD+ <=> D-Glucono-1,5-lactone 6-phosphate + NADH + H+ (R10907, EC 1.1.1.363). Catalysed by glucose-6-phosphate 1-dehydrogenase: LP475_07745.
2. D-Glucono-1,5-lactone 6-phosphate => 6-Phospho-D-gluconate. D-Glucono-1,5-lactone 6-phosphate + H2O <=> 6-Phospho-D-gluconate (R02035, EC 3.1.1.31). Catalysed by 6-phosphogluconolactonase: LP475_03075, LP475_08525.
3. 6-Phospho-D-gluconate => D-Ribulose 5-phosphate. 6-Phospho-D-gluconate + NADP+ <=> D-Ribulose 5-phosphate + CO2 + NADPH + H+ (R01528, EC 1.1.1.44). Catalysed by 6-phosphogluconate dehydrogenase: gnd (LP475_02745), gndA (LP475_07740). Alternatively: 6-Phospho-D-gluconate + NAD+ <=> D-Ribulose 5-phosphate + CO2 + NADH + H+ (R10221, EC 1.1.1.343). Catalysed by 6-phosphogluconate dehydrogenase: gnd, gndA.
4. D-Ribulose 5-phosphate <=> D-Xylulose 5-phosphate (R01529, EC 5.1.3.1). Catalysed by ribulose-phosphate 3-epimerase: LP475_05435.
5. From the product of step 3: D-Ribulose 5-phosphate <=> D-Ribose 5-phosphate. D-Ribose 5-phosphate <=> D-Ribulose 5-phosphate (R01056, EC 5.3.1.6). Catalysed by ribose 5-phosphate isomerase A: rpiA (LP475_01655).
6. D-Ribose 5-phosphate + D-Xylulose 5-phosphate <=> Sedoheptulose 7-phosphate + D-Glyceraldehyde 3-phosphate. Sedoheptulose 7-phosphate + D-Glyceraldehyde 3-phosphate <=> D-Ribose 5-phosphate + D-Xylulose 5-phosphate (R01641, EC 2.2.1.1). Catalysed by transketolase: tkt (LP475_07210).
7. Sedoheptulose 7-phosphate + D-Glyceraldehyde 3-phosphate <=> D-Erythrose 4-phosphate + D-Fructose 6-phosphate (R08575, EC 2.2.1.2). Catalysed by transaldolase: fsa (LP475_07220).
8. D-Erythrose 4-phosphate + D-Xylulose 5-phosphate <=> D-Fructose 6-phosphate + D-Glyceraldehyde 3-phosphate. D-Fructose 6-phosphate + D-Glyceraldehyde 3-phosphate <=> D-Erythrose 4-phosphate + D-Xylulose 5-phosphate (R01067, EC 2.2.1.1). Catalysed by transketolase: tkt.
9. D-Fructose 6-phosphate <=> alpha-D-Glucose 6-phosphate. alpha-D-Glucose 6-phosphate <=> D-Fructose 6-phosphate (R13199, EC 5.3.1.9). Catalysed by glucose-6-phosphate isomerase: LP475_02340, LP475_07570.
10. alpha-D-Glucose 6-phosphate <=> beta-D-Glucose 6-phosphate (R02739, EC 5.3.1.9). Catalysed by glucose-6-phosphate isomerase: LP475_02340, LP475_07570.

Further reactions:
- D-Ribose 5-phosphate <=> 5-Phospho-alpha-D-ribose 1-diphosphate. ATP + D-Ribose 5-phosphate <=> AMP + 5-Phospho-alpha-D-ribose 1-diphosphate (R01049, EC 2.7.6.1). Catalysed by ribose-phosphate pyrophosphokinase: LP475_01255, LP475_03230.
- D-Xylulose 5-phosphate => D-Glyceraldehyde 3-phosphate. D-Xylulose 5-phosphate + Orthophosphate <=> Acetyl phosphate + D-Glyceraldehyde 3-phosphate + H2O (R01621, EC 4.1.2.9). Catalysed by xylulose-5-phosphate/fructose-6-phosphate phosphoketolase: LP475_07845.
- alpha-D-Glucose 6-phosphate <=> beta-D-Fructose 6-phosphate (R02740, EC 5.3.1.9). Catalysed by glucose-6-phosphate isomerase: LP475_02340, LP475_07570.
- D-Gluconic acid => 6-Phospho-D-gluconate. ATP + D-Gluconic acid <=> ADP + 6-Phospho-D-gluconate (R01737, EC 2.7.1.12). Catalysed by gluconokinase: LP475_04800.
- D-Ribose <=> D-Ribose 5-phosphate. ATP + D-Ribose <=> ADP + D-Ribose 5-phosphate (R01051, EC 2.7.1.15). Catalysed by ribokinase: rbsK (LP475_02225), rbsK (LP475_05030).
- alpha-D-Ribose 1-phosphate <=> D-Ribose 5-phosphate (R01057, EC 5.4.2.2). Catalysed by phosphoglucomutase: LP475_02065.
- Deoxyribose <=> 2-Deoxy-D-ribose 5-phosphate. 2-Deoxy-D-ribose 5-phosphate + ADP <=> Deoxyribose + ATP (R02750, EC 2.7.1.15). Catalysed by ribokinase: rbsK.

Modules complete in this genome:
- Pentose phosphate pathway (Pentose phosphate cycle) (M00004)
- PRPP biosynthesis, ribose-5P => PRPP (M00005)
- Pentose phosphate pathway, oxidative phase, glucose-6P => ribulose-5P (M00006)
- Pentose phosphate pathway, non-oxidative phase, fructose-6P => ribose-5P (M00007)
